# Glycerolipid metabolism - Erythrobacteraceae bacterium WH01K
KEGG pathway ebk00561
Organism: Erythrobacteraceae bacterium WH01K (Prokaryotes > Bacteria > Alphaproteobacteria > unclassified Erythrobacteraceae)
The steps and any description are KEGG's general ones. This genome's genes are matched to them by orthology.
Only part of this genome's gene assignments is listed here.
Class: Metabolism > Lipid metabolism

## Reactions
* Acyl phosphate + sn-Glycerol 3-phosphate => 1-Acyl-sn-glycerol 3-phosphate. Acyl phosphate + sn-Glycerol 3-phosphate <=> 1-Acyl-sn-glycerol 3-phosphate + Orthophosphate (R12241, EC 2.3.1.275). Catalysed by acyl phosphate:glycerol-3-phosphate acyltransferase: plsY (PF049_07830).
* 1,2-Diacyl-sn-glycerol => 1,2-Diacyl-3-alpha-D-glucosyl-sn-glycerol. UDP-glucose + 1,2-Diacyl-sn-glycerol <=> UDP + 1,2-Diacyl-3-alpha-D-glucosyl-sn-glycerol (R10850, EC 2.4.1.337). Catalysed by 1,2-diacylglycerol 3-alpha-glucosyltransferase/glucuronosyltransferase: PF049_02105.
* Acyl-[acyl-carrier protein] => Acyl phosphate. Acyl-[acyl-carrier protein] + Orthophosphate <=> Acyl phosphate + Acyl-carrier protein (R12240, EC 2.3.1.274). Catalysed by phosphate acyltransferase: plsX (PF049_11345).
